Carbon fixation pathways in prokaryotes in Plasmodium falciparum (isolate 3D7)
Subsystem of Path2Models BMID000000140319, a genome-scale metabolic model of Plasmodium falciparum (isolate 3D7). It holds 25 reactions and 27 genes.
The model assigns no subsystems; reactions are grouped by the KEGG pathway of their KEGG reaction, so a group may be only a fragment of its pathway. Arrows are two-way because the pipeline did not curate directions.

1. Succinate:CoA ligase (ADP-forming) (MNXR4958_i), EC 6.2.1.4, 6.2.1.5
   ADP + phosphate + succinyl-CoA(5-) <=> CoA + succinate(2-) + ATP  (intracellular)
   Genes: PF11_0097 or PF14_0295
   KEGG R00405

2. Succinate:(acceptor) oxidoreductase (MNXR55430_i), EC 1.3.5.1, 1.3.99.1
   H(+) + succinate(2-) + FAD <=> H(+) + FADH2 + fumarate(2-)  (intracellular)
   Genes: PF10_0334 or PFL0630w
   KEGG R00408

3. (S)-malate hydro-lyase (fumarate-forming) (MNXR2338_i), EC 4.2.1.2
   H2O + fumarate(2-) <=> (S)-malate  (intracellular)
   Genes: PFI1340w or MetaCyc_PFI1340W_MONOMER
   KEGG R01082

4. (S)-malate:NAD+ oxidoreductase (MNXR3464_i), EC 1.1.1.299, 1.1.1.37, 1.1.1.38
   H(+) + NADH(2-) + oxaloacetate <=> NAD(+) + (S)-malate  (intracellular)
   Genes: MetaCyc_PFF0895W_MONOMER
   KEGG R00342

5. 5-methyltetrahydrofolate:NAD+ oxidoreductase (MNXR3644_i), EC 1.5.1.20
   H(+) + NADH(2-) + (6R)-5,10-methylenetetrahydrofolate <=> 5-methyltetrahydrofolate(2-) + NAD(+)  (intracellular)
   KEGG R07168

6. isocitrate hydro-lyase (cis-aconitate-forming) (MNXR30609_i), EC 4.2.1.3
   H2O + cis-aconitate(3-) <=> isocitrate(3-)  (intracellular)
   Genes: PF13_0229
   KEGG R01900

7. Isocitrate:NADP+ oxidoreductase (decarboxylating) (MNXR31729_i), EC 1.1.1.42
   CO(2) + 2-oxoglutarate + NADPH <=> NADP(+) + isocitrate(3-)  (intracellular)
   Genes: PF13_0242
   KEGG R00267

8. 5,10-methylenetetrahydrofolate:NADP+ oxidoreductase (MNXR3642_i), EC 1.5.1.5
   (6R)-5,10-methylenetetrahydrofolate + NADP(+) <=> (6R)-5,10-methenyltetrahydrofolate + NADPH  (intracellular)
   Genes: MetaCyc_PFF1490W_MONOMER
   KEGG R01220

9. 5,10-Methenyltetrahydrofolate 5-hydrolase (decyclizing) (MNXR3641_i), EC 3.5.4.9, 6.3.4.3
   H2O + (6R)-5,10-methenyltetrahydrofolate <=> H(+) + 10-formyltetrahydrofolate(2-)  (intracellular)
   Genes: MetaCyc_PFF1490W_MONOMER
   KEGG R01655

10. Formate:tetrahydrofolate ligase (ADP-forming) (MNXR2319_i), EC 3.5.4.9, 6.3.4.3
   ATP + formate + (6S)-5,6,7,8-tetrahydrofolate <=> 10-formyltetrahydrofolate(2-) + ADP + phosphate  (intracellular)
   Genes: MetaCyc_PFF1490W_MONOMER
   KEGG R00943

11. R09281 (MNXR9987_i), EC 1.1.1.-, 1.1.1.19, 1.1.1.n11, 1.2.1.-
   H(+) + 4-oxobutanoate + NADPH <=> NADP(+) + 4-hydroxybutyrate  (intracellular)
   KEGG R09281

12. formate:NADP+ oxidoreductase (MNXR6148_i), EC 1.2.1.2, 1.2.1.43
   formate + NADP(+) <=> CO(2) + NADPH  (intracellular)
   KEGG R00134

13. phosphate:oxaloacetate carboxy-lyase (adding phosphate;phosphoenolpyruvate-forming) (MNXR4381_i), EC 4.1.1.31
   H(+) + oxaloacetate + phosphate <=> CO(2) + H2O + phosphoenolpyruvate  (intracellular)
   Genes: PF14_0246 or PF13_0234
   KEGG R00345

14. pyruvate:ferredoxin 2-oxidoreductase (CoA-acetylating) (MNXR56605_i), EC 1.2.7.-, 1.2.7.1
   H(+) + CO(2) + reduced ferredoxin + acetyl-CoA(4-) <=> CoA + oxidized ferredoxin + pyruvate  (intracellular)
   Genes: PF08_0066 or PF10_0407 or PF11_0256 or PF14_0441 or PFL1550w
   KEGG R01196

15. 2-oxoglutarate:ferredoxin oxidoreductase (decarboxylating) (MNXR3972_i), EC 1.2.7.3
   2 H(+) + CO(2) + 2 reduced ferredoxin + succinyl-CoA(5-) <=> CoA + 2 oxidized ferredoxin + 2-oxoglutarate  (intracellular)
   Genes: PF08_0045 or PF08_0066 or PF13_0121 or PFL1550w
   KEGG R01197

16. ATP:pyruvate,water phosphotransferase (MNXR4414_i), EC 2.7.9.2
   H2O + pyruvate + ATP <=> 2 H(+) + AMP + phosphoenolpyruvate + phosphate  (intracellular)
   Genes: PF10_0363 or PFF1300w
   KEGG R00199

17. citrate hydro-lyase (cis-aconitate-forming) (MNXR443_i), EC 4.2.1.3, 4.2.1.4
   H2O + cis-aconitate(3-) <=> citrate  (intracellular)
   Genes: PF13_0229 or MetaCyc_PF13_0229_MONOMER
   KEGG R01325

18. acetyl-CoA:oxaloacetate C-acetyltransferase [(pro-S)-carboxymethyl-forming, ADP-phosphorylating] (MNXR389_i), EC 2.3.3.8, 4.1.3.6
   CoA + citrate + ATP <=> acetyl-CoA(4-) + oxaloacetate + ADP + phosphate  (intracellular)
   Genes: PF10_0218
   KEGG R00352

19. Acetate:CoA ligase (AMP-forming) (MNXR453_i), EC 6.2.1.1
   diphosphate(3-) + AMP + acetyl-CoA(4-) <=> CoA + acetate + ATP  (intracellular)
   Genes: PFF1350c or MetaCyc_PFF1350C_MONOMER
   KEGG R00235

20. ATP:acetate phosphotransferase (MNXR390_i), EC 2.7.2.1, 2.7.2.15
   acetyl phosphate(2-) + ADP <=> acetate + ATP  (intracellular)
   KEGG R00315

21. Acetyl-CoA:acetyl-CoA C-acetyltransferase (MNXR341_i), EC 2.3.1.16, 2.3.1.9
   CoA + acetoacetyl-CoA(4-) <=> 2 acetyl-CoA(4-)  (intracellular)
   Genes: PF14_0484
   KEGG R00238

22. Acetyl-CoA:carbon-dioxide ligase (ADP-forming) (MNXR358_i), EC 6.4.1.2
   H(+) + malonyl-CoA(5-) + ADP + phosphate <=> acetyl-CoA(4-) + ATP + bicarbonate  (intracellular)
   Genes: PF14_0664
   KEGG R00742

23. (3S)-3-carboxy-3-hydroxypropanoyl-CoA glyoxylate-lyase (acetyl-CoA-forming) (MNXR7109_i), EC 4.1.3.24
   acetyl-CoA(4-) + glyoxylate <=> (S)-malyl-CoA  (intracellular)
   KEGG R00473

24. acetyl-CoA:phosphate acetyltransferase (MNXR4502_i), EC 2.3.1.8
   CoA + acetyl phosphate(2-) <=> acetyl-CoA(4-) + phosphate  (intracellular)
   KEGG R00230

25. 3-Hydroxypropionyl-CoA hydro-lyase (MNXR4458_i), EC 4.2.1.116, 4.2.1.17
   H2O + acryloyl-CoA(4-) <=> 3-hydroxypropanoyl-CoA(4-)  (intracellular)
   KEGG R03045